MapMan bin: Protein biosynthesis > ribosome biogenesis > large ribosomal subunit (LSU) > LSU processome > pre-60S ribosomal subunit nuclear export > export factor (Bud20)
Species: Cucumis sativus
Database: MapMan bin assignment (MapMan store resource 536)
Identifier: 17.1.2.2.2.3
Parent bin: Protein biosynthesis > ribosome biogenesis > large ribosomal subunit (LSU) > LSU processome > pre-60S ribosomal subunit nuclear export

Genes assigned to this bin (1):
- csav3_6g039970
